Pathway: Viral life cycle - HIV-1 - Gordonia polyisoprenivorans
KEGG pathway gpo03250
Organism: Gordonia polyisoprenivorans (Prokaryotes > Bacteria > Actinomycetota > Gordonia)
Genes are placed on KEGG's reference pathway by orthology. The organism may not use every step.
Class: Genetic Information Processing > Information processing in viruses

[Genes]
  GPOL_c00170: peptidyl-prolyl cis-trans isomerase [K03767; EC 5.2.1.8]
